EMBL GEMs Bartonella bovis 91 4: Reactions with no subsystem
Organism: Bartonella bovis 91 4
8 reactions and 5 genes.

reaction | equation | compartment | EC | gene rule | PMID
L-alanine dehydrogenase | H+ + NADH + Ammonium + Pyruvate => L-Alanine + H2O + NAD+ | cytosol | 1.4.1.1 | - | -
Biomass reaction | 0.000215957 10-Formyltetrahydrofolate + 0.497466 L-Alanine + 0.000215957 S-Adenosyl-L-methionine + 0.286451 L-Arginine + 0.233442 L-Asparagine + 0.233442 L-Aspartate + 52.4155 ATP + 0.00504062 Calcium + 0.00504062 Chloride + 0.000557809 CoA + 9.68419e-05 Co2+ + 0.129292 CTP + 0.000686609 Cu2+ + 0.0886878 L-Cysteine + 0.0253397 DATP + 0.0261638 DCTP + 0.0261638 DGTP + 0.0253397 DTTP + 0.000215957 FAD + 0.00650293 Fe2+ + 0.00756142 Fe3+ + 0.254849 L-Glutamine + 0.254849 L-Glutamate + 0.59329 Glycine + 0.208303 GTP + 47.0666 H2O + 0.0917461 L-Histidine + 0.281354 L-Isoleucine + 0.189029 Potassium + 0.436303 L-Leucine + 0.332324 L-Lysine + 0.148832 L-Methionine + 0.00840103 Magnesium + 0.000215957 5,10-Methylenetetrahydrofolate + 0.000669178 Mn2+ + 9.68419e-05 Menaquinol 8 + 0.00177318 NAD+ + 0.000432883 NADP+ + 0.179414 L-Phenylalanine + 0.214074 L-Proline + 0.000215957 Pyridoxal 5'-phosphate + 0.000215957 Riboflavin + 0.208977 L-Serine + 0.004201 Sulfate + 0.000215957 5,6,7,8-Tetrahydrofolate + 0.000215957 Thiamine diphosphate + 0.245675 L-Threonine + 0.0550478 L-Tryptophan + 0.133541 L-Tyrosine + 0.0968419 Undecaprenyl-diphospho-N-acetylmuramoyl-(N-acetylglucosamine)-L-ala-D-glu-meso-2,6-diaminopimeloyl-D-ala-D-ala + 0.139553 UTP + 0.409798 L-Valine + 0.000330231 Zinc => 52.2462 ADP + 52.2462 H+ + 52.242 Phosphate + 0.749462 Diphosphate | cytosol | - | - | -
Glutaredoxin reductase | Glutaredoxin (oxidized) + 2 Reduced glutathione => Glutaredoxin (reduced) + Oxidized glutathione | cytosol | 1.8.4.2 | WP_010700904.1 or WP_010701266.1 | -
SCYSSL | 2 Reduced glutathione + S-Sulfo-L-cysteine <=> L-Cysteine + Oxidized glutathione + H+ + Sulfite | cytosol | - | - | -
IMP cyclohydrolase | 5-Formamido-1-(5-phospho-D-ribosyl)imidazole-4-carboxamide => H2O + IMP | cytosol | 3.5.4.10 | WP_010701772.1 | -
Phosphoglycerate kinase | 3-Phospho-D-glyceroyl phosphate + ADP <=> 3-Phospho-D-glycerate + ATP | cytosol | - | WP_010701715.1 | -
Pyruvate synthase | CoA + Pyruvate + Ferredoxin (oxidized form 4:2) <=> Acetyl-CoA + CO2 + H+ + Ferredoxin (reduced form 4:2) | cytosol | - | - | -
Succinyldiaminopimelate transaminase | L-Glutamate + N-Succinyl-2-L-amino-6-oxoheptanedioate => 2-Oxoglutarate + N-Succinyl-LL-2,6-diaminoheptanedioate | cytosol | 2.6.1.17 | WP_010700666.1 | -

Genes: WP_010700904.1, WP_010701266.1, WP_010701772.1, WP_010701715.1, WP_010700666.1